AGORA2 Sphingomonas paucimobilis HER1398: Pyrimidine synthesis
Organism: Sphingomonas paucimobilis HER1398
10 reactions and 17 genes.

1. Carbamoyl-Phosphate Synthase (Glutamine-Hydrolysing) (CBPS), EC 6.3.5.5
   2 ATP + L-glutamine + Water + Bicarbonate -> 2 ADP + Carbamoyl phosphate + L-glutamate + 2 proton + hydrogenphosphate  (cytosol)
   Genes: g.210585.CDS.1755

2. aspartate carbamoyltransferase (ASPCT), EC 2.1.3.2
   L-aspartate + Carbamoyl phosphate -> N-Carbamoyl-L-aspartate + proton + hydrogenphosphate  (cytosol)
   Genes: g.210585.CDS.4194 or g.210585.CDS.2965

3. Dihydroorotase (DHORTS), EC 3.5.2.3
   (S)-dihydroorotate + Water <-> N-Carbamoyl-L-aspartate + proton  (cytosol)
   Genes: (g.210585.CDS.2267 or g.210585.CDS.1102) or g.210585.CDS.3435

4. CTP Synthase (Glutamine) (CTPS2), EC 6.3.4.2
   ATP + L-glutamine + Water + UTP -> ADP + CTP + L-glutamate + 2 proton + hydrogenphosphate  (cytosol)
   Genes: g.210585.CDS.1755 or g.210585.CDS.1887

5. dihydoorotic acid dehydrogenase (quinone8) (DHORD2), EC 1.3.5.2
   (S)-dihydroorotate + Ubiquinone-8 -> Orotate + Ubiquinol-8  (cytosol)
   Genes: g.210585.CDS.2070

6. Orotidine-5-phosphate pyrophosphate phosphoribosyltransferase (OROTPT), EC 2.4.2.10
   Orotate + 5-Phospho-alpha-D-ribose 1-diphosphate -> Orotidine 5-phosphate + Diphosphate  (cytosol)
   Genes: g.210585.CDS.2205 or g.210585.CDS.3355

7. Orotidine-5-Phosphate Decarboxylase (OMPDC), EC 4.1.1.23
   proton + Orotidine 5-phosphate -> Carbon dioxide + UMP  (cytosol)
   Genes: g.210585.CDS.4319

8. dihydroorotic acid (menaquinone-8) (DHORD5), EC 1.3.5.2
   (S)-dihydroorotate + Menaquinone 8 -> Menaquinol 8 + Orotate  (cytosol)
   Genes: g.210585.CDS.2070

9. thymidine kinase GTPThymidine (TMDK2), EC 2.7.1.21
   GTP + Thymidine -> dTMP + GDP + proton  (cytosol)

10. yUMP synthetase (YUMPS), EC 4.2.1.70
   alpha-D-Ribose 5-phosphate + uracil <-> Water + Pseudouridine 5-phosphate  (cytosol)
   Genes: (g.210585.CDS.3177 and g.210585.CDS.2871) or (g.210585.CDS.958 and g.210585.CDS.3730 and g.210585.CDS.1470 and unknown genes and g.210585.CDS.4143)

Genes: g.210585.CDS.4194, g.210585.CDS.2965, g.210585.CDS.1755, g.210585.CDS.1887, g.210585.CDS.2070, g.210585.CDS.2267, g.210585.CDS.1102, g.210585.CDS.3435, g.210585.CDS.4319, g.210585.CDS.2205, g.210585.CDS.3355, g.210585.CDS.3177, g.210585.CDS.2871, g.210585.CDS.958, g.210585.CDS.3730, g.210585.CDS.1470, g.210585.CDS.4143